One subsystem of EMBL GEMs Listeria monocytogenes EGD e, a genome-scale metabolic model of Listeria monocytogenes EGD e: 3 reactions and 2 genes.
The model file names no subsystems; reactions are grouped by the subsystem or pathway that their identifiers have in BiGG, VMH, KEGG or MetaCyc, so a group may be only a fragment of its pathway.

reaction | equation | compartment | EC | gene rule | PMID
Isobutyryl-CoA mutase | Butanoyl-CoA <=> Isobutyryl-CoA | cytosol | 5.4.99.13 | - | -
Inositol 2-dehydrogenase | Myo-Inositol + NAD+ => H+ + NADH + 2-Inosose | cytosol | 1.1.1.18 | NP_466322.1 | -
Pyruvate,phosphate dikinase. | ATP + Phosphate + Pyruvate => AMP + H+ + Phosphoenolpyruvate + Diphosphate | cytosol | 2.7.9.1 | NP_465392.1 | -

Genes: NP_466322.1, NP_465392.1

Subsystem: Central Metabolism